L-arginine degradation via ADI pathway in Wenjunlia vitaminophila

Class: Amino-acid degradation. Proteins placed by automatic annotation (unreviewed entries).

Sub-pathway: carbamoyl phosphate from L-arginine
Step 1 of 2: arginine deiminase (EC 3.5.3.6). Genes: arcA (AQ490_01115, A0A0T6LZ44)
  L-arginine + H2O = L-citrulline + NH4(+) [RHEA:19597]
